Pathway: Toll and Imd signaling pathway - Perca flavescens (yellow perch)
KEGG pathway pflv04624
Organism: Perca flavescens (yellow perch) (Eukaryotes > Animals > Fishes > other Teleostei)
Projected from a reference pathway through KEGG orthologs, so not all of it need apply to this organism.
Class: Organismal Systems > Immune system

Insects, such as Drosophila, have evolved complex mechanisms to combat microbial infection. TOLL and IMD pathways are responsible for the immune response that functions through the production of antimicrobial peptides (AMPs). The TOLL pathway mainly detects fungi, Gram-positive bacteria and virulence factors (proteases et al.). Activation of the TOLL pathway results in degradation of Cactus and localization of Dorsal and Dif to the nucleus. On the other hand, the IMD pathway responses to Gram-negative bacteria and leads to the activation of Relish. Dorsal, Dif and Relish induce the transcriptional up-regulation of AMPs in the nucleus.

## Interactions and regulation (reference wiring, genes placed by orthology)
  irak4 binds myd88 and irak1.
  irak1 activates nfkbiab/114573114 [NFKBIA] by phosphorylation.
  nfkbiab/114573114 [NFKBIA] binds rel.
  fbxw11a activates nfkbiab/114573114 [NFKBIA] by ubiquitination.
  duox activates Hydrogen peroxide.
  mapk11 group (mapk11, mapk12b, mapk14b, mapk13, mapk14a, mapk12a, zgc:171775) activates atf2 by phosphorylation.
  ube2d4 group (ube2d4, ube2d2, 114546614 [UBE2D], 114548036 [UBE2D], 114562921 [UBE2D], 114571849 [UBE2D]) binds ube2v1/ube2v2/114558640 [UBE2V] and birc2.
  ube2v1/ube2v2/114558640 [UBE2V] binds ube2nb/ube2na.
  birc2 binds ube2nb/ube2na.
  birc2 binds casp10/casp8/114565858 [CASP8] (ubiquitination).
  casp10/casp8/114565858 [CASP8] binds fadd.
  map3k7/114547321 [MAP3K7] activates map2k7 by phosphorylation.
  map3k7/114547321 [MAP3K7] binds tab2.
  map2k7 activates mapk8b group (mapk8b, mapk9, mapk10, mapk8a) by phosphorylation.
  ikbkb activates nfkb1 by phosphorylation.
  faf1 inhibits nfkb1.

## Genes
  fadd (114558921): FAS-associated death domain protein [K02373]
  nfkb1 (114563320): nuclear factor NF-kappa-B p105 subunit [K02580]
  fbxw11a (114562291): F-box/WD repeat-containing protein 11 isoform X1 [K03362]
  casp10 (114563975): caspase-8-like [K04398; EC 3.4.22.61]
  casp8 (114565779): caspase-8-like isoform X1 [K04398; EC 3.4.22.61]
  114565858: caspase-3-like isoform X1 [K04398; EC 3.4.22.61]
  tab2 (114573158): TGF-beta-activated kinase 1 and MAP3K7-binding protein 2 isoform X1 [K04404]
  114547321: mitogen-activated protein kinase kinase kinase 7-like [K04427; EC 2.7.11.25]
  map3k7 (114573089): mitogen-activated protein kinase kinase kinase 7 isoform X1 [K04427; EC 2.7.11.25]
  map3k4 (114572027): mitogen-activated protein kinase kinase kinase 4 isoform X1 [K04428; EC 2.7.11.25]
  map2k7 (114570500): dual specificity mitogen-activated protein kinase kinase 7 isoform X1 [K04431; EC 2.7.12.2]
  mapk8b (114547944): mitogen-activated protein kinase 8 isoform X1 [K04440; EC 2.7.11.24]
  mapk9 (114563046): mitogen-activated protein kinase 9-like [K04440; EC 2.7.11.24]
  mapk10 (114570928): mitogen-activated protein kinase 10 isoform X1 [K04440; EC 2.7.11.24]
  mapk8a (114572302): mitogen-activated protein kinase 8-like isoform X1 [K04440; EC 2.7.11.24]
  mapk11 (114549914): mitogen-activated protein kinase 11-like isoform X1 [K04441; EC 2.7.11.24]
  mapk12b (114550129): mitogen-activated protein kinase 12-like isoform X1 [K04441; EC 2.7.11.24]
  mapk14b (114553663): mitogen-activated protein kinase 14A isoform X1 [K04441; EC 2.7.11.24]
  zgc:171775 (114558252): mitogen-activated protein kinase 14A-like [K04441; EC 2.7.11.24]
  mapk13 (114558455): mitogen-activated protein kinase 13-like [K04441; EC 2.7.11.24]
  mapk14a (114559432): mitogen-activated protein kinase 14A-like isoform X1 [K04441; EC 2.7.11.24]
  mapk12a (114559764): mitogen-activated protein kinase 12-like [K04441; EC 2.7.11.24]
  jun (114561902): transcription factor AP-1-like [K04448]
  jun (114566085): transcription factor AP-1 [K04448]
  june (114571404): transcription factor AP-1-like [K04448]
  atf2 (114564663): cyclic AMP-dependent transcription factor ATF-2 [K04450]
  myd88 (114549018): myeloid differentiation primary response protein MyD88 [K04729]
  irak1 (114559390): LOW QUALITY PROTEIN: interleukin-1 receptor-associated kinase 1-like [K04730; EC 2.7.11.1]
  irak4 (114559818): interleukin-1 receptor-associated kinase 4 [K04733; EC 2.7.11.1]
  nfkbiab (114546563): NF-kappa-B inhibitor alpha [K04734]
  114573114: NF-kappa-B inhibitor alpha-like [K04734]
  114546614: ubiquitin-conjugating enzyme E2 D2-like isoform X1 [K06689; EC 2.3.2.23]
  114548036: ubiquitin-conjugating enzyme E2 D4-like isoform X1 [K06689; EC 2.3.2.23]
  ube2d4 (114555802): ubiquitin-conjugating enzyme E2 D4 [K06689; EC 2.3.2.23]
  ube2d2 (114562606): ubiquitin-conjugating enzyme E2 D2 [K06689; EC 2.3.2.23]
  114562921: ubiquitin-conjugating enzyme E2-17 kDa-like isoform X1 [K06689; EC 2.3.2.23]
  114571849: ubiquitin-conjugating enzyme E2 D4-like [K06689; EC 2.3.2.23]
  ikbkb (114555052): inhibitor of nuclear factor kappa-B kinase subunit beta [K07209; EC 2.7.11.10]
  rel (114572309): c-Rel proto-oncogene protein [K09254]
  ank2b (114545696): ankyrin-2 [K09255]
  ank2a (114562638): ankyrin-2 [K09255]
  ube2nb (114550333): ubiquitin-conjugating enzyme E2 N-like isoform X1 [K10580; EC 2.3.2.23]
  ube2na (114559853): ubiquitin-conjugating enzyme E2 N [K10580; EC 2.3.2.23]
  ube2v1 (114554299): ubiquitin-conjugating enzyme E2 variant 1-like [K10704]
  114558640: ubiquitin-conjugating enzyme E2 variant 1-like isoform X1 [K10704]
  ube2v2 (114565140): ubiquitin-conjugating enzyme E2 variant 2 isoform X1 [K10704]
  duox (114559718): dual oxidase 1 [K13411; EC 1.6.3.1, 1.11.1.-]
  birc2 (114566357): inhibitor of apoptosis protein-like [K16060]
  faf1 (114561873): FAS-associated factor 1 [K20703]
